Organism: Ignatzschineria rhizosphaerae HR5S32, genome GCF_022655595.1 (Gammaproteobacteria); 33 of 33 orthologous groups of one pathway present.

- RplA, Ribosomal protein L1 (COG0081): MMG00_RS13780 (WP_242149416.1, 229 aa)
- RplB, Ribosomal protein L2 (COG0090): MMG00_RS08670 (WP_242147415.1, 274 aa)
- RplC, Ribosomal protein L3 (COG0087): MMG00_RS08685 (WP_242147421.1, 217 aa)
- RplD, Ribosomal protein L4 (COG0088): MMG00_RS08680 (WP_242147419.1, 202 aa)
- RplE, Ribosomal protein L5 (COG0094): MMG00_RS08625 (WP_242147398.1, 180 aa)
- RplF, Ribosomal protein L6P/L9E (COG0097): MMG00_RS08610 (WP_242147392.1, 178 aa)
- RplI, Ribosomal protein L9 (COG0359): MMG00_RS02015 (WP_242150669.1, 148 aa)
- RplJ, Ribosomal protein L10 (COG0244): MMG00_RS13785 (WP_242149418.1, 169 aa)
- RplK, Ribosomal protein L11 (COG0080): MMG00_RS13775 (WP_242149413.1, 143 aa)
- RplL, Ribosomal protein L7/L12 (COG0222): MMG00_RS13790 (WP_242149421.1, 123 aa)
- RplM, Ribosomal protein L13 (COG0102): MMG00_RS08850 (WP_242147486.1, 142 aa)
- RplN, Ribosomal protein L14 (COG0093): MMG00_RS08635 (WP_242147402.1, 122 aa)
- RplO, Ribosomal protein L15 (COG0200): MMG00_RS08590 (WP_242147383.1, 144 aa)
- RplP, Ribosomal protein L16/L10AE (COG0197): MMG00_RS08650 (WP_242147409.1, 137 aa)
- RplQ, Ribosomal protein L17 (COG0203): MMG00_RS08555 (WP_242147371.1, 128 aa)
- RplR, Ribosomal protein L18 (COG0256): MMG00_RS08605 (WP_242147390.1, 117 aa)
- RplS, Ribosomal protein L19 (COG0335): MMG00_RS00440 (WP_270049374.1, 123 aa)
- RplT, Ribosomal protein L20 (COG0292): MMG00_RS07860 (WP_242147116.1, 118 aa)
- RplU, Ribosomal protein L21 (COG0261): MMG00_RS08735 (WP_242147441.1, 104 aa)
- RplV, Ribosomal protein L22 (COG0091): MMG00_RS08660 (WP_242147413.1, 110 aa)
- RplW, Ribosomal protein L23 (COG0089): MMG00_RS08675 (WP_242147417.1, 102 aa)
- RplX, Ribosomal protein L24 (COG0198): MMG00_RS08630 (WP_242147400.1, 111 aa)
- RplY, Ribosomal protein L25 (general stress protein Ctc) (COG1825): MMG00_RS01605 (WP_242150435.1, 218 aa)
- RpmA, Ribosomal protein L27 (COG0211): MMG00_RS08740 (WP_242147443.1, 86 aa)
- RpmB, Ribosomal protein L28 (COG0227): MMG00_RS07525 (WP_242146997.1, 78 aa)
- RpmC, Ribosomal protein L29 (COG0255): MMG00_RS08645 (WP_242147406.1, 69 aa)
- RpmD, Ribosomal protein L30/L7E (COG1841): MMG00_RS08595 (WP_242147385.1, 59 aa)
- RpmE, Ribosomal protein L31 (COG0254): MMG00_RS11605 (WP_242148502.1, 80 aa)
- RpmF, Ribosomal protein L32 (COG0333): MMG00_RS13575 (WP_026878149.1, 64 aa)
- RpmG, Ribosomal protein L33 (COG0267): MMG00_RS07530 (WP_242146999.1, 51 aa)
- RpmH, Ribosomal protein L34 (COG0230): MMG00_RS02690 (WP_026878661.1, 44 aa)
- RpmI, Ribosomal protein L35 (COG0291): MMG00_RS07865 (WP_242147118.1, 65 aa)
- RpmJ, Ribosomal protein L36 (COG0257): MMG00_RS08580 (WP_094566737.1, 37 aa)

Pathway or system: Ribosome 50S subunit.
